Organism: Circaetus pectoralis. Proteins placed by automatic annotation (unreviewed entries).

Sub-pathway: AMP from adenine
Step 1 of 1: adenine phosphoribosyltransferase (EC 2.4.2.7). Genes: Aprt (CIRPEC_R02502, A0A7L4A962)
  AMP + diphosphate = 5-phospho-alpha-D-ribose 1-diphosphate + adenine [RHEA:16609]

Sub-pathway: AMP from adenosine
Step 1 of 1: adenosine kinase (EC 2.7.1.20). Genes: Adk (CIRPEC_R02296, A0A7L3ZY36)
  adenosine + ATP = AMP + ADP + H(+) [RHEA:20824]

Pathway: AMP biosynthesis via salvage pathway (purine metabolism) in Circaetus pectoralis.
